Cytoskeleton organisation > microfilament network
Aegilops tauschii, MapMan bin assignment (PLAZA 5.0)

Identifier: 20.2
Parent bin: Cytoskeleton organisation
Child terms with annotated genes: Cytoskeleton organisation > microfilament network > actin filament protein (8); Cytoskeleton organisation > microfilament network > actin polymerisation (54); Cytoskeleton organisation > microfilament network > actin organisation (5); Cytoskeleton organisation > microfilament network > myosin microfilament-based motor protein activities (24); Cytoskeleton organisation > microfilament network > actin-membrane compartment interaction (8)

Cytoskeleton organisation > microfilament network > actin filament protein (8):
AET1Gv20045200 AET1Gv20462800 AET1Gv20661200 AET3Gv20842500 AET4Gv20104200 AET5Gv20001000 AET5Gv20339500 AET5Gv21150100

Cytoskeleton organisation > microfilament network > actin polymerisation (54):
- AET2Gv20071700
- AET5Gv21108200
- AET2Gv20386400
- AET5Gv20962200
- AET3Gv21138000
- AET7Gv20775700
- AET5Gv21107600
- AET4Gv20496700
- AET6Gv20880100
- AET7Gv20850700
- AET6Gv20771400
- AET2Gv20910900
- AET7Gv20658600
- AET5Gv20709500
- AET1Gv20191000
- AET6Gv20350500
- AET6Gv20548700
- AET7Gv21203800
- AET4Gv20738700
- AET3Gv21221800
- AET1Gv20476700
- AET2Gv20871600
- AET3Gv20827500
- AET1Gv20083800
- AET2Gv20525500
- AET1Gv20821800
- AET3Gv20701500
- AET3Gv20885800
- AET1Gv20029400
- AET2Gv20959800
- AET7Gv21185900
- AET5Gv21108300
- AET3Gv20664500
- AET4Gv20412000
- AET4Gv20640000
- AET1Gv20257200
- AET3Gv20237400
- AET3Gv20437400
- AET6Gv20956100
- AET4Gv20382300
- AET7Gv20271000
- AET4Gv20574800
- AET3Gv20322400
- AET1Gv20138500
- AET6Gv20513300
- AET3Gv20552400
- AET5Gv21191500
- AET6Gv20713500
- AET3Gv20579100
- AET2Gv20214000
- AET6Gv20560500
- AET7Gv21270000
- AET2Gv20456800
- AET7Gv20560300

Cytoskeleton organisation > microfilament network > actin organisation (5):
- AET2Gv20295200
- AET3Gv20755100
- AET4Gv20112100
- AET4Gv20210700
- AET5Gv20146800

Cytoskeleton organisation > microfilament network > myosin microfilament-based motor protein activities (24):
AET1Gv20321300 AET1Gv20345900 AET1Gv20417900 AET1Gv20455100 AET1Gv20720600 AET1Gv20866900 AET2Gv20124800 AET2Gv20431500 AET3Gv20527200 AET3Gv20606100 AET3Gv20724900 AET4Gv20082400 AET4Gv20258600 AET4Gv20553300 AET4Gv20682500 AET5Gv20404600 AET5Gv20412300 AET5Gv20417800 AET5Gv20830000 AET5Gv21028900 AET5Gv21237400 AET6Gv20828600 AET6Gv20954700 AET7Gv20483800

Cytoskeleton organisation > microfilament network > actin-membrane compartment interaction (8):
AET1Gv20279800, AET1Gv20344400, AET1Gv20694000, AET2Gv20150100, AET2Gv20244900, AET3Gv20207900, AET3Gv21256400, AET5Gv20160400
